# Lipid metabolism > lipid degradation > fatty acid degradation > glyoxylate cycle > acetate-malate shunt > peroxisomal acetyl-CoA synthetase (ACN/BZU)

Organism: Chenopodium quinoa
Source: MapMan bin assignment (PLAZA 5.0)

Genes assigned to this bin (3):
- AUR62016136
- LOC110692320 (acetate/butyrate--CoA ligase AAE7, peroxisomal-like)
- LOC110738064 (acetate/butyrate--CoA ligase AAE7, peroxisomal-like)

Identifier: 5.7.3.6.6.1
Parent bin: Lipid metabolism > lipid degradation > fatty acid degradation > glyoxylate cycle > acetate-malate shunt
